Organism: Acer truncatum
Source: MapMan bin assignment (PLAZA 5.0)

Core modules (12):
Atru.chr11.2614, Atru.chr13.1528, Atru.chr13.59, Atru.chr3.1960, Atru.chr4.2520, Atru.chr4.3188, Atru.chr5.2998, Atru.chr5.516, Atru.chr6.1852, Atru.chr6.2552, Atru.chr6.2560, Atru.chr9.1068

BAF-type modules (8):
Atru.chr2.3548, Atru.chr2.3452, Atru.chr1.2479, Atru.chr12.1851, Atru.chr2.3528, Atru.chr2.881, Atru.chr5.3539, Atru.chr13.123

Plant-specific components (7):
Atru.chr4.1725, Atru.chr4.2312, Atru.chr7.1275, Atru.chr7.2343, Atru.chr8.463, Atru.chr9.1295, Atru.chr9.413

MapMan bin: Chromatin organisation > nucleosome remodeling > SWI/SNF chromatin remodeling complexes
Identifier: 12.4.1
Parent bin: Chromatin organisation > nucleosome remodeling
Child terms with annotated genes: Chromatin organisation > nucleosome remodeling > SWI/SNF chromatin remodeling complexes > core modules (12); Chromatin organisation > nucleosome remodeling > SWI/SNF chromatin remodeling complexes > BAF-type modules (8); Chromatin organisation > nucleosome remodeling > SWI/SNF chromatin remodeling complexes > plant-specific components (7)
